Pyruvate fermentation in Streptococcus australis ATCC 700641

Class: Fermentation. Proteins placed by automatic annotation (unreviewed entries).

Sub-pathway: formate from pyruvate
Step 1 of 1: formate C-acetyltransferase (EC 2.3.1.54). Genes: pflB (HMPREF9421_0654, E7S998)
  formate + acetyl-CoA = pyruvate + CoA [RHEA:11844]
